Pentose phosphate pathway in Streptococcus peroris ATCC 700780

Class: Carbohydrate degradation. Proteins placed by automatic annotation (unreviewed entries).

Sub-pathway: D-ribose 5-phosphate from D-ribulose 5-phosphate (non-oxidative stage)
Step 1 of 1: ribose-5-phosphate isomerase (EC 5.3.1.6). Genes: rpiA (HMPREF9180_1006, E8KC01)
  aldehydo-D-ribose 5-phosphate = D-ribulose 5-phosphate [RHEA:14657]

Sub-pathway: D-ribulose 5-phosphate from D-glucose 6-phosphate (oxidative stage)
Step 1 of 3: glucose-6-phosphate dehydrogenase (NADP(+)) (EC 1.1.1.49); glucose-6-phosphate dehydrogenase [NAD(P)(+)] (EC 1.1.1.363). Genes: zwf (HMPREF9180_0640, E8KB90)
  D-glucose 6-phosphate + NADP(+) = 6-phospho-D-glucono-1,5-lactone + NADPH + H(+) [RHEA:15841]
Step 3 of 3: phosphogluconate dehydrogenase (NADP(+)-dependent, decarboxylating) (EC 1.1.1.44). Genes: gnd (HMPREF9180_0359, E8KA54)
  6-phospho-D-gluconate + NADP(+) = D-ribulose 5-phosphate + CO2 + NADPH [RHEA:10116]
